Organism: Brassica oleracea
Source: MapMan bin assignment (PLAZA 5.0)

Aminotransferase (15):
BolC1t03003H, BolC2t08304H, BolC3t17345H, BolC3t17351H, BolC3t21259H, BolC3t21260H, BolC4t23087H, BolC5t29574H, BolC5t29575H, BolC5t33230H, BolC6t35625H, BolC8t48968H, BolC8t48969H, BolC8t50083H, BolC8t52449H

Alpha-keto dehydrogenase complex (7):
BolC3t12986H, BolC3t16519H, BolC3t21588H, BolC5t30724H, BolC5t33655H, BolC6t35371H, BolC8t49719H

Isovaleryl-CoA-dehydrogenase (1):
BolC3t19251H

3-hydroxyisobutyryl-CoA hydrolase (5):
BolC2t12562H, BolC3t21070H, BolC4t27370H, BolC6t37853H, BolC7t42693H

Leucine (4):
BolC3t20903H, BolC8t52808H, BolC3t15560H, BolC7t46453H

Valine (2):
BolC3t20647H BolC9t54132H

Isoleucine (1):
BolC3t20647H

Acyl-CoA dehydrogenase oxidation (3):
BolC3t21294H BolC4t22077H BolC9t55493H

MapMan bin: Amino acid metabolism > degradation > branched-chain amino acid
Identifier: 4.2.7
Parent bin: Amino acid metabolism > degradation
Child terms with annotated genes: Amino acid metabolism > degradation > branched-chain amino acid > branched-chain aminotransferase (BCAT) (15); Amino acid metabolism > degradation > branched-chain amino acid > branched-chain alpha-keto acid dehydrogenase complex (7); Amino acid metabolism > degradation > branched-chain amino acid > isovaleryl-CoA-dehydrogenase (IVDH) (1); Amino acid metabolism > degradation > branched-chain amino acid > 3-hydroxyisobutyryl-CoA hydrolase (CHY) (5); Amino acid metabolism > degradation > branched-chain amino acid > leucine (4); Amino acid metabolism > degradation > branched-chain amino acid > valine (2); Amino acid metabolism > degradation > branched-chain amino acid > isoleucine (1); Amino acid metabolism > degradation > branched-chain amino acid > acyl-CoA dehydrogenase oxidation (3)
